A KEGG organism pathway
Organism: Sediminicola sp. YIK13 (Prokaryotes > Bacteria > Bacteroidota > Sediminicola)
The steps and any description are KEGG's general ones. This genome's genes are matched to them by orthology.

Reaction sequence 1:
1) Chorismate => Anthranilate. Chorismate + Ammonia <=> Anthranilate + Pyruvate + H2O (R00985, EC 4.1.3.27). Catalysed by anthranilate synthase component I: SB49_00855; anthranilate synthase component II: SB49_00850. Alternatively: Chorismate + L-Glutamine <=> Anthranilate + Pyruvate + L-Glutamate (R00986, EC 4.1.3.27). Catalysed by anthranilate synthase component I: SB49_00855; anthranilate synthase component II: SB49_00850.
2) Anthranilate <=> N-(5-Phospho-D-ribosyl)anthranilate. N-(5-Phospho-D-ribosyl)anthranilate + Diphosphate <=> Anthranilate + 5-Phospho-alpha-D-ribose 1-diphosphate (R01073, EC 2.4.2.18). Catalysed by anthranilate phosphoribosyltransferase: SB49_00845.
3) N-(5-Phospho-D-ribosyl)anthranilate <=> 1-(2-Carboxyphenylamino)-1-deoxy-D-ribulose 5-phosphate (R03509, EC 5.3.1.24). Catalysed by phosphoribosylanthranilate isomerase: SB49_00835.
4) 1-(2-Carboxyphenylamino)-1-deoxy-D-ribulose 5-phosphate <=> Indoleglycerol phosphate. 1-(2-Carboxyphenylamino)-1-deoxy-D-ribulose 5-phosphate <=> Indoleglycerol phosphate + CO2 + H2O (R03508, EC 4.1.1.48). Catalysed by indole-3-glycerol phosphate synthase: SB49_00840.
5) Indoleglycerol phosphate <=> L-Tryptophan. L-Serine + Indoleglycerol phosphate <=> L-Tryptophan + D-Glyceraldehyde 3-phosphate + H2O (R02722, EC 4.2.1.20). Catalysed by tryptophan synthase alpha chain: SB49_00825; tryptophan synthase beta chain: SB49_00830.

Reaction sequence 2 (genes listed for only part of it):
1) Phosphoenolpyruvate + D-Erythrose 4-phosphate => 2-Dehydro-3-deoxy-D-arabino-heptonate 7-phosphate. Reaction R01826. No gene is listed for this step.
2) 2-Dehydro-3-deoxy-D-arabino-heptonate 7-phosphate => 3-Dehydroquinate. 2-Dehydro-3-deoxy-D-arabino-heptonate 7-phosphate <=> 3-Dehydroquinate + Orthophosphate (R03083, EC 4.2.3.4). Catalysed by 3-dehydroquinate synthase: SB49_04565, aroB (SB49_01990).
3) 3-Dehydroquinate <=> 3-Dehydroshikimate. 3-Dehydroquinate <=> 3-Dehydroshikimate + H2O (R03084, EC 4.2.1.10). Catalysed by 3-dehydroquinate dehydratase II: SB49_01840.
4) 3-Dehydroshikimate <=> Shikimate. Reaction R02413. No gene is listed for this step.
5) Shikimate => Shikimate 3-phosphate. ATP + Shikimate <=> ADP + Shikimate 3-phosphate (R02412, EC 2.7.1.71). Catalysed by shikimate kinase: SB49_01505.
6) Shikimate 3-phosphate <=> 5-O-(1-Carboxyvinyl)-3-phosphoshikimate. Phosphoenolpyruvate + Shikimate 3-phosphate <=> Orthophosphate + 5-O-(1-Carboxyvinyl)-3-phosphoshikimate (R03460, EC 2.5.1.19). Catalysed by 3-phosphoshikimate 1-carboxyvinyltransferase: SB49_15330.
7) 5-O-(1-Carboxyvinyl)-3-phosphoshikimate => Chorismate. 5-O-(1-Carboxyvinyl)-3-phosphoshikimate <=> Chorismate + Orthophosphate (R01714, EC 4.2.3.5). Catalysed by chorismate synthase: SB49_03670.

Reaction sequence 3:
1) Chorismate <=> Prephenate (R01715, EC 5.4.99.5). Catalysed by chorismate mutase: SB49_15305.
2) Prephenate => Phenylpyruvate. Prephenate <=> Phenylpyruvate + H2O + CO2 (R01373, EC 4.2.1.51). Catalysed by prephenate dehydratase: SB49_15290.
3) Phenylpyruvate <=> L-Phenylalanine. L-Phenylalanine + 2-Oxoglutarate <=> Phenylpyruvate + L-Glutamate (R00694, EC 2.6.1.1, 2.6.1.9). Catalysed by aspartate aminotransferase: SB49_01785, SB49_00395, SB49_00650; histidinol-phosphate aminotransferase: SB49_04455.

Reaction sequence 4:
1) Chorismate <=> Prephenate. Reaction R01715 (SB49_15305), as in step 1 of reaction sequence 3.
2) Prephenate <=> 3-(4-Hydroxyphenyl)pyruvate. Prephenate + NAD+ <=> 3-(4-Hydroxyphenyl)pyruvate + CO2 + NADH + H+ (R01728, EC 1.3.1.12). Catalysed by prephenate dehydrogenase: SB49_15300.
3) 3-(4-Hydroxyphenyl)pyruvate <=> L-Tyrosine. L-Tyrosine + 2-Oxoglutarate <=> 3-(4-Hydroxyphenyl)pyruvate + L-Glutamate (R00734, EC 2.6.1.1, 2.6.1.9). Catalysed by aspartate aminotransferase: SB49_01785, SB49_00395, SB49_00650; histidinol-phosphate aminotransferase: SB49_04455.

Further reactions:
  L-Arogenate => L-Phenylalanine. L-Arogenate <=> L-Phenylalanine + H2O + CO2 (R00691, EC 4.2.1.51). Catalysed by prephenate dehydratase: SB49_15290.
  Indoleglycerol phosphate <=> Indole. Indoleglycerol phosphate <=> Indole + D-Glyceraldehyde 3-phosphate (R02340, EC 4.2.1.20). Catalysed by tryptophan synthase alpha chain: SB49_00825; tryptophan synthase beta chain: SB49_00830.
  Indole => L-Tryptophan. L-Serine + Indole <=> L-Tryptophan + H2O (R00674, EC 4.2.1.20). Catalysed by tryptophan synthase alpha chain: SB49_00825; tryptophan synthase beta chain: SB49_00830.
  L-Phenylalanine => L-Tyrosine. Tetrahydrobiopterin + L-Phenylalanine + Oxygen <=> Dihydrobiopterin + L-Tyrosine + H2O (R01795, EC 1.14.16.1). Catalysed by phenylalanine-4-hydroxylase: SB49_09265.

Name of this pathway: Phenylalanine, tyrosine and tryptophan biosynthesis - Sediminicola sp. YIK13
KEGG pathway syi00400
Class: Metabolism > Amino acid metabolism

Modules complete in this genome:
  Tryptophan biosynthesis, chorismate => tryptophan (M00023)
